Starch and sucrose metabolism in unclassified Lachnospiraceae (metagenomic species pangenome msp_0816c)
Subsystem of Gut microbiome atlas model msp_0816c, a genome-scale metabolic model of unclassified Lachnospiraceae (metagenomic species pangenome msp_0816c). It holds 15 reactions.
The model file names no subsystems; reactions are grouped by the subsystem or pathway that their identifiers have in BiGG, VMH, KEGG or MetaCyc, so a group may be only a fragment of its pathway.

- H2O + CELB -> 2 beta-D-Glucose in the cytosol. beta-D-Glucoside glucohydrolase (EC 3.2.1.21), no gene assigned.
- H2O + CELB -> 2 D-Glucose in the cytosol. 1,4-beta-D-Glucan glucohydrolase (EC 3.2.1.74, 3.2.1.21), no gene assigned.
- Maltose + Amylotriose <-> D-Glucose + Maltotetraose in the cytosol. Amylomaltase (maltotriose) (EC 2.4.1.25), no gene assigned.
- Maltose + Maltotetraose <-> D-Glucose + Maltopentaose in the cytosol. Amylomaltase (maltotetraose) (EC 2.4.1.25), no gene assigned.
- Maltose + Maltopentaose <-> D-Glucose + Maltohexaose in the cytosol. Amylomaltase (maltopentaose) (EC 2.4.1.25), no gene assigned.
- UDPglucuronate <-> UDPgalacturonate in the cytosol. UDPglucuronate 4-epimerase (EC 5.1.3.6), no gene assigned.
- H+ + Sucrose + Protein N-pros-phosphohistidine -> 6-Phosphosucrose + Protein histidine in the cytosol. Protein-N(pai)-phosphohistidine:sugar N(pai)-phosphotransferase (EC 2.7.1.69), no gene assigned.
- H2O + 6-Phosphosucrose -> D-glucose-6-phosphate + D-Fructose in the cytosol. Sucrose 6-phosphate fructohydrolase (EC 3.2.1.26), no gene assigned.
- H2O + Starch -> D-Glucose + Amylose in the cytosol. Dextrin 6-alpha-D-glucanohydrolase (EC 3.2.1.33), no gene assigned.
- Phosphate + H+ + Starch <-> Glucose-1-phosphate + Amylose in the cytosol. 1,4-alpha-D-Glucan:orthophosphate alpha-D-glucosyltransferase (EC 2.4.1.1), no gene assigned.
- ATP + Glucose-1-phosphate <-> PPi + ADPglucose in the cytosol. ATP:alpha-D-glucose-1-phosphate adenyltransferase (EC 2.7.7.27), no gene assigned.
- H2O + Cyclomaltodextrin -> Maltodextrin in the cytosol. Cyclomaltodextrin dextrin-hydrolase (decyclizing) (EC 3.2.1.54), no gene assigned.
- H2O + D-Glucoside -> D-Glucose + ROH in the cytosol. D-Glucoside glucohydrolase (EC 3.2.1.21), no gene assigned.
- Starch -> 4 D-Glucose + Maltose in the cytosol. 1,4-alpha-D-Glucan maltohydrolase (EC 3.2.1.2), no gene assigned.
- H2O + Maltose -> 2 D-Glucose in the cytosol. alpha-D-Glucoside glucohydrolase (EC 3.2.1.20), no gene assigned.